A KEGG organism pathway
Organism: Streptomyces pratensis (Prokaryotes > Bacteria > Actinomycetota > Streptomyces)
Projected from a reference pathway through KEGG orthologs, so not all of it need apply to this organism.

[Genes]
- Sfla_2102: UvrD/REP helicase [K03657; EC 5.6.2.4]
- Sfla_2107: UvrD/REP helicase [K03657; EC 5.6.2.4]
- Sfla_2431: ATP-dependent DNA helicase PcrA [K03657; EC 5.6.2.4]
- Sfla_2217: exodeoxyribonuclease VII, large subunit [K03601; EC 3.1.11.6]
- Sfla_2218: exodeoxyribonuclease VII, small subunit [K03602; EC 3.1.11.6]
- Sfla_3152: single-strand binding protein [K03111]
- Sfla_4204: single-strand binding protein/Primosomal replication protein n [K03111]
- Sfla_4756: DNA polymerase III, alpha subunit [K02337; EC 2.7.7.7]
- Sfla_3180: DNA polymerase III, beta subunit [K02338; EC 2.7.7.7]
- Sfla_3370: DNA polymerase III, beta subunit [K02338; EC 2.7.7.7]
- Sfla_3019: DNA polymerase III, subunits gamma and tau [K02343; EC 2.7.7.7]
- Sfla_4323: DNA polymerase III, delta subunit [K02340; EC 2.7.7.7]
- Sfla_3435: DNA polymerase III, delta prime subunit [K02341; EC 2.7.7.7]
- Sfla_4988: DNA polymerase III, epsilon subunit [K02342; EC 2.7.7.7]
- Sfla_5308: Exonuclease RNase T and DNA polymerase III [K02342; EC 2.7.7.7]
- Sfla_1168: Exonuclease RNase T and DNA polymerase III [K02342; EC 2.7.7.7]
- Sfla_0865: DNA ligase, NAD-dependent [K01972; EC 6.5.1.2]
- Sfla_1842: DNA ligase, NAD-dependent [K01972; EC 6.5.1.2]

Name of this pathway: Mismatch repair - Streptomyces pratensis
KEGG pathway sfa03430
Class: Genetic Information Processing > Replication and repair
